Organism: Zoogloea dura. Proteins placed by automatic annotation (unreviewed entries).

Sub-pathway: (S)-tetrahydrodipicolinate from L-aspartate
Step 1 of 4: aspartate kinase (EC 2.7.2.4). Genes: HHL15_01645 (A0A848FZH8)
  L-aspartate + ATP = 4-phospho-L-aspartate + ADP [RHEA:23776]
Step 2 of 4: aspartate-semialdehyde dehydrogenase (EC 1.2.1.11). Genes: asd (HHL15_07140, A0A848G7B8)
  L-aspartate 4-semialdehyde + phosphate + NADP(+) = 4-phospho-L-aspartate + NADPH + H(+) [RHEA:24284]
Step 3 of 4: 4-hydroxy-tetrahydrodipicolinate synthase (EC 4.3.3.7). Genes: dapA (HHL15_18330, A0A848GA65)
  L-aspartate 4-semialdehyde + pyruvate = (2S,4S)-4-hydroxy-2,3,4,5-tetrahydrodipicolinate + H2O + H(+) [RHEA:34171]
Step 4 of 4: 4-hydroxy-tetrahydrodipicolinate reductase (EC 1.17.1.8). Genes: dapB (HHL15_06975, A0A848FZZ0)
  (S)-2,3,4,5-tetrahydrodipicolinate + NAD(+) + H2O = (2S,4S)-4-hydroxy-2,3,4,5-tetrahydrodipicolinate + NADH + H(+) [RHEA:35323]
  (S)-2,3,4,5-tetrahydrodipicolinate + NADP(+) + H2O = (2S,4S)-4-hydroxy-2,3,4,5-tetrahydrodipicolinate + NADPH + H(+) [RHEA:35331]

Sub-pathway: LL-2,6-diaminopimelate from (S)-tetrahydrodipicolinate (succinylase route)
Step 1 of 3: 2,3,4,5-tetrahydropyridine-2,6-dicarboxylate N-succinyltransferase (EC 2.3.1.117). Genes: dapD (HHL15_06475, A0A848G2J8)
  (S)-2,3,4,5-tetrahydrodipicolinate + succinyl-CoA + H2O = (S)-2-succinylamino-6-oxoheptanedioate + CoA [RHEA:17325]
Step 3 of 3: succinyl-diaminopimelate desuccinylase (EC 3.5.1.18). Genes: dapE (HHL15_06485, A0A848G6X4)
  N-succinyl-(2S,6S)-2,6-diaminopimelate + H2O = (2S,6S)-2,6-diaminopimelate + succinate [RHEA:22608]

Sub-pathway: DL-2,6-diaminopimelate from LL-2,6-diaminopimelate
Step 1 of 1: diaminopimelate epimerase (EC 5.1.1.7). Genes: dapF (HHL15_05030, A0A848G1K1)
  (2S,6S)-2,6-diaminopimelate = meso-2,6-diaminopimelate [RHEA:15393]

Sub-pathway: L-lysine from DL-2,6-diaminopimelate
Step 1 of 1: diaminopimelate decarboxylase (EC 4.1.1.20). Genes: lysA (HHL15_11830, A0A848G661)
  meso-2,6-diaminopimelate + H(+) = L-lysine + CO2 [RHEA:15101]

Pathway: L-lysine biosynthesis via DAP pathway (amino-acid biosynthesis) in Zoogloea dura.
